Organism: Paracoccus liaowanqingii. Proteins placed by automatic annotation (unreviewed entries).

Sub-pathway: L-homocysteine from S-adenosyl-L-homocysteine
Step 1 of 1: adenosylhomocysteinase (EC 3.13.2.1). Genes: ahcY (E4L95_08310, A0A4Z1CLS0)
  S-adenosyl-L-homocysteine + H2O = L-homocysteine + adenosine [RHEA:21708]

Pathway: L-homocysteine biosynthesis (amino-acid biosynthesis) in Paracoccus liaowanqingii.
